Protein ubiquitination in Caligus rogercresseyi

Class: Protein modification. Proteins placed by automatic annotation (unreviewed entries).

Other members. Genes: SIA1B (C1BNP3), SKP1 (C1BPT6), CJ104 (C1BQX0), FKW44_024118 (A0A7T8GMJ3), FKW44_018338 (A0A7T8GUN2), FKW44_020631 (A0A7T8GXI0), FKW44_009689 (A0A7T8HFU9), FKW44_012027 (A0A7T8HIT2), FKW44_024618 (A0A7T8JSV6), FKW44_019934 (A0A7T8JYI2), FKW44_012026 (A0A7T8K8J2), FKW44_002014 (A0A7T8KJL6), FKW44_002490 (A0A7T8KK98), FKW44_007176 (A0A7T8QTE1), FKW44_007487 (A0A7T8QTL1), FKW44_007488 (A0A7T8QTM3), FKW44_008236 (A0A7T8QU38), FKW44_008243 (A0A7T8QU43), FKW44_002975 (A0A7T8QWQ9)
